CHMP4C
Organism: Homo sapiens
Evidence: text mining, prediction, high-throughput screens or automatic expansion of pathway diagrams; not curated as such by hand
Identifier: Q96CF2
Protein name: Charged multivesicular body protein 4c

Text-mined or predicted regulation:
- CDCA8 (Borealin) acts on CHMP4C [REACH; PMID 25798441]
- Transcription factors without a cited paper, each regulates transcription of CHMP4C: CTCF [PAZAR, DoRothEA confidence D]
- Phosphorylation at Ser210 by CDCA8 [REACH; PMID 25798441]